Pathway: Nicotinate and nicotinamide metabolism - Yersinia hibernica CFS1934
KEGG pathway yhi00760
Organism: Yersinia hibernica CFS1934 (Prokaryotes > Bacteria > Enterobacteria > Yersinia)
Derived from the reference map by orthology, which does not show that the pathway is active here.
Class: Metabolism > Metabolism of cofactors and vitamins

NAD biosynthesis, aspartate => quinolinate => NAD (module M00115, complete in this genome):
Step 1: L-Aspartate => Iminoaspartate. L-Aspartate + Oxygen <=> Iminoaspartate + Hydrogen peroxide (R00481, EC 1.4.3.16). Catalysed by L-aspartate oxidase: D5F51_16450.
Step 2: Iminoaspartate => Quinolinate. Quinolinate + 2 H2O + Orthophosphate <=> Iminoaspartate + Glycerone phosphate (R04292, EC 2.5.1.72). Catalysed by quinolinate synthase: nadA (D5F51_12585).
Step 3: Quinolinate => Nicotinate D-ribonucleotide. Nicotinate D-ribonucleotide + Diphosphate + CO2 <=> Quinolinate + 5-Phospho-alpha-D-ribose 1-diphosphate (R03348, EC 2.4.2.19). Catalysed by nicotinate-nucleotide pyrophosphorylase (carboxylating): D5F51_04055.
Step 4: Nicotinate D-ribonucleotide <=> Deamino-NAD+. ATP + Nicotinate D-ribonucleotide <=> Diphosphate + Deamino-NAD+ (R03005, EC 2.7.7.1, 2.7.7.18). Catalysed by nicotinate-nucleotide adenylyltransferase: D5F51_13015; HTH-type transcriptional regulator, transcriptional repressor of NAD biosynthesis genes: nadR (D5F51_03235).
Step 5: Deamino-NAD+ => NAD+. ATP + Deamino-NAD+ + L-Glutamine + H2O <=> AMP + Diphosphate + NAD+ + L-Glutamate (R00257, EC 6.3.5.1). Catalysed by NAD+ synthase (glutamine-hydrolysing): D5F51_16315.

Further reactions:
  Succinate semialdehyde => Succinate. Succinate semialdehyde + NAD+ + H2O <=> Succinate + NADH + H+ (R00713, EC 1.2.1.16). Catalysed by succinate-semialdehyde dehydrogenase / glutarate-semialdehyde dehydrogenase: D5F51_20120.
  Succinate semialdehyde => Succinate. Succinate semialdehyde + NADP+ + H2O <=> Succinate + NADPH + H+ (R00714, EC 1.2.1.16, 1.2.1.79). Catalysed by succinate-semialdehyde dehydrogenase / glutarate-semialdehyde dehydrogenase: D5F51_20120.
  Nicotinate D-ribonucleotide <=> Nicotinate. Nicotinate D-ribonucleotide + Diphosphate + ADP + Orthophosphate <=> Nicotinate + 5-Phospho-alpha-D-ribose 1-diphosphate + ATP + H2O + H+ (R01724, EC 6.3.4.21). Catalysed by nicotinate phosphoribosyltransferase: pncB (D5F51_06160).
  Nicotinate D-ribonucleotide => Nicotinate D-ribonucleoside. Nicotinate D-ribonucleotide + H2O <=> Nicotinate D-ribonucleoside + Orthophosphate (R03346, EC 3.1.3.5). Catalysed by 5'-nucleotidase: D5F51_12895; 5'/3'-nucleotidase: surE (D5F51_04695); 5'-nucleotidase / UDP-sugar diphosphatase: D5F51_13505.
  Nicotinate D-ribonucleoside <=> Nicotinate. Nicotinate D-ribonucleoside + Orthophosphate <=> Nicotinate + alpha-D-Ribose 1-phosphate + H+ (R02295, EC 2.4.2.1). Catalysed by purine-nucleoside phosphorylase: deoD (D5F51_03215).
  Deamino-NAD+ => Nicotinate D-ribonucleotide. Deamino-NAD+ + H2O <=> AMP + Nicotinate D-ribonucleotide (R03004, EC 3.6.1.22, 3.6.1.9). Catalysed by NAD+ diphosphatase: D5F51_01595; nucleoside triphosphate diphosphatase: D5F51_04585.
  Nicotinamide => Nicotinate. Nicotinamide + H2O <=> Nicotinate + Ammonia (R01268, EC 3.5.1.19). Catalysed by nicotinamidase/pyrazinamidase: D5F51_09435.
  NAD+ => Nicotinamide D-ribonucleotide. NAD+ + H2O <=> AMP + Nicotinamide D-ribonucleotide (R00103, EC 3.6.1.22, 3.6.1.9). Catalysed by NAD+ diphosphatase: D5F51_01595; nucleoside triphosphate diphosphatase: D5F51_04585.
  Nicotinamide D-ribonucleotide <=> NAD+. ATP + Nicotinamide D-ribonucleotide <=> Diphosphate + NAD+ (R00137, EC 2.7.7.1, 2.7.7.18). Catalysed by nicotinate-nucleotide adenylyltransferase: D5F51_13015; HTH-type transcriptional regulator, transcriptional repressor of NAD biosynthesis genes: nadR.
  NAD+ => NADP+. ATP + NAD+ <=> ADP + NADP+ (R00104, EC 2.7.1.23). Catalysed by NAD+ kinase: D5F51_16490.
  NAD+ <=> NADP+. NADPH + NAD+ <=> NADP+ + NADH (R00112, EC 1.6.1.1). Catalysed by NAD(P) transhydrogenase: D5F51_00680.
  NAD+ => Nicotinamide. NAD+ + Histone N6-acetyl-L-lysine + H2O <=> Nicotinamide + Histone-L-lysine + O-Acetyl-ADP-ribose + H+ (R10633, EC 2.3.1.286). Catalysed by NAD-dependent protein deacetylase/lipoamidase: D5F51_06620.
  NAD+ => Nicotinamide. NAD+ + Protein N6-acetyl-L-lysine + H2O <=> Nicotinamide + Protein lysine + O-Acetyl-ADP-ribose + H+ (R10634, EC 2.3.1.286). Catalysed by NAD-dependent protein deacetylase/lipoamidase: D5F51_06620.
  NAD+ <=> NADP+. NADPH + NAD+ + H+ <=> NADP+ + NADH + H+ (R13176, EC 7.1.1.1). Catalysed by proton-translocating NAD(P)+ transhydrogenase subunit alpha: pntA (D5F51_08495); proton-translocating NAD(P)+ transhydrogenase subunit beta: D5F51_08500.
  Nicotinamide D-ribonucleotide => Nicotinate D-ribonucleotide. Nicotinamide D-ribonucleotide + H2O <=> Nicotinate D-ribonucleotide + Ammonia (R02322, EC 3.5.1.42). Catalysed by nicotinamide-nucleotide amidase: D5F51_14715.
  Nicotinamide D-ribonucleotide => Nicotinamide-beta-riboside. Nicotinamide D-ribonucleotide + H2O <=> Nicotinamide-beta-riboside + Orthophosphate (R02323, EC 3.1.3.5). Catalysed by 5'-nucleotidase: D5F51_12895; 5'/3'-nucleotidase: surE; 5'-nucleotidase / UDP-sugar diphosphatase: D5F51_13505.
  Nicotinamide-beta-riboside <=> Nicotinamide. Nicotinamide-beta-riboside + Orthophosphate <=> Nicotinamide + alpha-D-Ribose 1-phosphate (R02294, EC 2.4.2.1). Catalysed by purine-nucleoside phosphorylase: deoD.
  Nicotinamide-beta-riboside => Nicotinamide D-ribonucleotide. ATP + Nicotinamide-beta-riboside <=> ADP + Nicotinamide D-ribonucleotide (R02324, EC 2.7.1.22). Catalysed by HTH-type transcriptional regulator, transcriptional repressor of NAD biosynthesis genes: nadR.

Modules complete in this genome:
  NAD biosynthesis, aspartate => quinolinate => NAD (M00115)
